# Fructose and mannose metabolism - Spirosoma endbachense
KEGG pathway senf00051
Organism: Spirosoma endbachense (Prokaryotes > Bacteria > Bacteroidota > Spirosoma)
Genes are placed on KEGG's reference pathway by orthology. The organism may not use every step.
Class: Metabolism > Carbohydrate metabolism

GDP-Man biosynthesis, Fru-6P => GDP-Man (module M01000, complete in this genome)
Step 1: D-Fructose 6-phosphate <=> D-Mannose 6-phosphate. D-Mannose 6-phosphate <=> D-Fructose 6-phosphate (R00772, EC 5.3.1.8). Catalysed by mannose-6-phosphate isomerase: GJR95_13240.
Step 2: D-Mannose 6-phosphate <=> D-Mannose 1-phosphate (R01818, EC 5.4.2.8). Catalysed by phosphomannomutase: glmM (GJR95_33440).
Step 3: D-Mannose 1-phosphate => GDP-mannose. GTP + D-Mannose 1-phosphate <=> Diphosphate + GDP-mannose (R00885, EC 2.7.7.13). Catalysed by mannose-1-phosphate guanylyltransferase: GJR95_11075.

GDP-L-Fuc biosynthesis, GDP-Man => GDP-L-Fuc (module M01016, complete in this genome)
Step 1: GDP-mannose => GDP-4-dehydro-6-deoxy-D-mannose. GDP-mannose <=> GDP-4-dehydro-6-deoxy-D-mannose + H2O (R00888, EC 4.2.1.47). Catalysed by GDPmannose 4,6-dehydratase: gmd (GJR95_25425), GJR95_38205.
Step 2: GDP-4-dehydro-6-deoxy-D-mannose => GDP-L-fucose. GDP-L-fucose + NADP+ <=> GDP-4-dehydro-6-deoxy-D-mannose + NADPH + H+ (R05692, EC 1.1.1.271). Catalysed by GDP-L-fucose synthase: GJR95_27145.

Further reactions
D-Fructose => D-Fructose 6-phosphate. ATP + D-Fructose <=> ADP + D-Fructose 6-phosphate (R00760, EC 2.7.1.4). Catalysed by fructokinase: GJR95_07020, GJR95_07940, GJR95_34745.
D-Fructose 6-phosphate => D-Fructose 1,6-bisphosphate. ATP + D-Fructose 6-phosphate <=> ADP + D-Fructose 1,6-bisphosphate (R00756, EC 2.7.1.11). Catalysed by 6-phosphofructokinase 1: pfkA (GJR95_15085).
D-Fructose 1,6-bisphosphate => D-Fructose 6-phosphate. D-Fructose 1,6-bisphosphate + H2O <=> D-Fructose 6-phosphate + Orthophosphate (R00762, EC 3.1.3.11). Catalysed by fructose-1,6-bisphosphatase I: GJR95_26130, GJR95_34915.
D-Fructose 1,6-bisphosphate <=> D-Glyceraldehyde 3-phosphate. D-Fructose 1,6-bisphosphate <=> Glycerone phosphate + D-Glyceraldehyde 3-phosphate (R01068, EC 4.1.2.13). Catalysed by fructose-bisphosphate aldolase, class II: fbaA (GJR95_34455).
D-Glyceraldehyde 3-phosphate <=> Glycerone phosphate (R01015, EC 5.3.1.1). Catalysed by triosephosphate isomerase (TIM): GJR95_26280.
D-Fructose 1-phosphate <=> Glycerone phosphate + D-Glyceraldehyde (R02568, EC 4.1.2.13). Catalysed by fructose-bisphosphate aldolase, class II: fbaA.
GDP-mannose => GDP-D-mannuronate. GDP-mannose + H2O + 2 NAD+ <=> GDP-D-mannuronate + 2 NADH + 2 H+ (R00880, EC 1.1.1.132). Catalysed by GDP-mannose 6-dehydrogenase: GJR95_15585.
1,4-beta-D-Mannan => D-Mannose. 1,4-beta-D-Mannan + (n-1) H2O <=> n D-Mannose (R01332, EC 3.2.1.78). Catalysed by mannan endo-1,4-beta-mannosidase: GJR95_32020.
Fructan => D-Fructose. Fructan(n+1) + H2O <=> D-Fructose + Fructan(n) (R00879, EC 3.2.1.80). Catalysed by fructan beta-fructosidase: GJR95_07925, GJR95_08195.
L-Rhamnose <=> L-Rhamnulose (R02437, EC 5.3.1.14). Catalysed by L-rhamnose isomerase / sugar isomerase: GJR95_18805.
2-Dehydro-3-deoxy-L-rhamnonate => (S)-Lactaldehyde. 2-Dehydro-3-deoxy-L-rhamnonate <=> (S)-Lactaldehyde + Pyruvate (R02261, EC 4.1.2.53). Catalysed by 2-dehydro-3-deoxy-L-rhamnonate aldolase: GJR95_28835.
2-Dehydro-3-deoxy-L-rhamnonate => 2,4-Diketo-3-deoxy-L-fuconate. 2-Dehydro-3-deoxy-L-rhamnonate + NAD+ <=> 2,4-Diketo-3-deoxy-L-fuconate + NADH + H+ (R11339, EC 1.1.1.401). Catalysed by 2-dehydro-3-deoxy-L-rhamnonate dehydrogenase (NAD+): GJR95_17665.
ADP-mannose => D-Mannose 1-phosphate. ADP-mannose + H2O <=> AMP + D-Mannose 1-phosphate (R02677, EC 3.6.1.21). Catalysed by ADP-sugar diphosphatase: GJR95_27635.
D-Sorbitol <=> D-Fructose. D-Sorbitol + NAD+ <=> D-Fructose + NADH + H+ (R00875, EC 1.1.1.14). Catalysed by L-iditol 2-dehydrogenase: GJR95_05970, GJR95_28845.
alpha-D-Glucose <=> D-Fructose (R00878, EC 5.3.1.5). Catalysed by xylose isomerase: xylA (GJR95_18370), xylA (GJR95_26435).
D-Sorbitol => alpha-D-Glucose. D-Sorbitol + Oxygen <=> alpha-D-Glucose + Hydrogen peroxide (R11620, EC 1.1.3.41). Catalysed by alditol oxidase: GJR95_38930.
D-Allose 6-phosphate <=> D-Allulose 6-phosphate (R09030, EC 5.3.1.6). Catalysed by ribose 5-phosphate isomerase B: rpiB (GJR95_06960), rpiB (GJR95_08250).
L-Fucono-1,5-lactone => L-Fuconate. L-Fucono-1,5-lactone + H2O <=> L-Fuconate (R10689, EC 3.1.1.120). Catalysed by L-fucono-1,5-lactonase: GJR95_12190, GJR95_13765.
beta-L-Fucopyranose => L-Fucono-1,5-lactone. beta-L-Fucopyranose + NADP+ <=> L-Fucono-1,5-lactone + NADPH + H+ (R13105, EC 1.1.1.435). Catalysed by L-fucose dehydrogenase: GJR95_13760, GJR95_28290.
Mannitol <=> D-Fructose. Mannitol + NAD+ <=> D-Fructose + NADH + H+ (R00868, EC 1.1.1.67). Catalysed by mannitol 2-dehydrogenase: GJR95_07920.
D-Mannitol 1-phosphate <=> Mannitol. D-Mannitol 1-phosphate + H2O <=> Mannitol + Orthophosphate (R02167, EC 3.1.3.22). Catalysed by mannitol-1-/sugar-/sorbitol-6-/2-deoxyglucose-6-phosphatase: hxpB (GJR95_33480).

Other genes on the map
GJR95_13750: L-rhamnose mutarotase [K29028; EC 5.1.3.29]

Modules complete in this genome
GDP-L-Fuc biosynthesis, GDP-Man => GDP-L-Fuc (M01016)
GDP-Man biosynthesis, Fru-6P => GDP-Man (M01000)
